Dimethylallyl diphosphate biosynthesis in Halorientalis pallida

Class: Isoprenoid biosynthesis. Proteins placed by automatic annotation (unreviewed entries).

Sub-pathway: dimethylallyl diphosphate from isopentenyl diphosphate
Step 1 of 1: isopentenyl-diphosphate Delta-isomerase (EC 5.3.3.2). Genes: idi (EAF64_04175, A0A498L0M7)
  isopentenyl diphosphate = dimethylallyl diphosphate [RHEA:23284]
